Organism: Acinetobacter kookii. Proteins placed by automatic annotation (unreviewed entries).

Member: dTDP-4-dehydrorhamnose reductase (EC 1.1.1.133). Genes: SAMN05421732_10794 (A0A1G6M0A6)
  dTDP-beta-L-rhamnose + NADP(+) = dTDP-4-dehydro-beta-L-rhamnose + NADPH + H(+) [RHEA:21796]

Pathway: LPS O-antigen biosynthesis (bacterial outer membrane biogenesis) in Acinetobacter kookii.
